L-histidine biosynthesis in Vreelandella rituensis

Class: Amino-acid biosynthesis. Proteins placed by automatic annotation (unreviewed entries).

Sub-pathway: L-histidine from 5-phospho-alpha-D-ribose 1-diphosphate
Step 1 of 9: ATP phosphoribosyltransferase (EC 2.4.2.17). Genes: hisG (DU506_08695, A0A368U6W9)
  1-(5-phospho-beta-D-ribosyl)-ATP + diphosphate = 5-phospho-alpha-D-ribose 1-diphosphate + ATP [RHEA:18473]
Step 2 of 9: phosphoribosyl-ATP diphosphatase (EC 3.6.1.31). Genes: hisE (DU506_06225, A0A368U6K5)
  1-(5-phospho-beta-D-ribosyl)-ATP + H2O = 1-(5-phospho-beta-D-ribosyl)-5'-AMP + diphosphate + H(+) [RHEA:22828]
Step 3 of 9: phosphoribosyl-AMP cyclohydrolase (EC 3.5.4.19); phosphoribosyl-ATP diphosphatase (EC 3.6.1.31). Genes: hisI (DU506_09530, A0A368U4L2)
  1-(5-phospho-beta-D-ribosyl)-5'-AMP + H2O = 1-(5-phospho-beta-D-ribosyl)-5-[(5-phospho-beta-D-ribosylamino)methylideneamino]imidazole-4-carboxamide [RHEA:20049]
  1-(5-phospho-beta-D-ribosyl)-ATP + H2O = 1-(5-phospho-beta-D-ribosyl)-5'-AMP + diphosphate + H(+) [RHEA:22828]
Step 4 of 9: 1-(5-phosphoribosyl)-5-[(5-phosphoribosylamino)methylideneamino]imidazole-4-carboxamide isomerase (EC 5.3.1.16). Genes: hisA (DU506_05875, A0A368U6E6)
  1-(5-phospho-beta-D-ribosyl)-5-[(5-phospho-beta-D-ribosylamino)methylideneamino]imidazole-4-carboxamide = 5-[(5-phospho-1-deoxy-D-ribulos-1-ylimino)methylamino]-1-(5-phospho-beta-D-ribosyl)imidazole-4-carboxamide [RHEA:15469]
Step 5 of 9: imidazole glycerol-phosphate synthase (EC 4.3.2.10). Genes: hisF (DU506_05870, A0A368U6E4)
  5-[(5-phospho-1-deoxy-D-ribulos-1-ylimino)methylamino]-1-(5-phospho-beta-D-ribosyl)imidazole-4-carboxamide + L-glutamine = D-erythro-1-(imidazol-4-yl)glycerol 3-phosphate + 5-amino-1-(5-phospho-beta-D-ribosyl)imidazole-4-carboxamide + L-glutamate + H(+) [RHEA:24793]
Step 5 of 9: imidazole glycerol-phosphate synthase (EC 4.3.2.10); glutaminase (EC 3.5.1.2). Genes: hisH (DU506_05880, A0A368U6I2)
  5-[(5-phospho-1-deoxy-D-ribulos-1-ylimino)methylamino]-1-(5-phospho-beta-D-ribosyl)imidazole-4-carboxamide + L-glutamine = D-erythro-1-(imidazol-4-yl)glycerol 3-phosphate + 5-amino-1-(5-phospho-beta-D-ribosyl)imidazole-4-carboxamide + L-glutamate + H(+) [RHEA:24793]
  L-glutamine + H2O = L-glutamate + NH4(+) [RHEA:15889]
Step 6 of 9: imidazoleglycerol-phosphate dehydratase (EC 4.2.1.19). Genes: hisB (DU506_05885, A0A368U770)
  D-erythro-1-(imidazol-4-yl)glycerol 3-phosphate = 3-(imidazol-4-yl)-2-oxopropyl phosphate + H2O [RHEA:11040]
Step 7 of 9: histidinol-phosphate transaminase (EC 2.6.1.9). Genes: hisC (DU506_05835, A0A368U6L8)
  L-histidinol phosphate + 2-oxoglutarate = 3-(imidazol-4-yl)-2-oxopropyl phosphate + L-glutamate [RHEA:23744]
Step 9 of 9: histidinol dehydrogenase (EC 1.1.1.23). Genes: hisD (DU506_08690, A0A368U6X3)
  L-histidinol + 2 NAD(+) + H2O = L-histidine + 2 NADH + 3 H(+) [RHEA:20641]

Not placed at a step:
Other members. Genes: hisZ (DU506_08920, A0A368U6U8)
